Phototransduction - fly - Anguilla anguilla (European eel)
KEGG pathway aang04745
Organism: Anguilla anguilla (European eel) (Eukaryotes > Animals > Fishes > other Teleostei)
The steps and any description are KEGG's general ones. This genome's genes are matched to them by orthology.
Class: Organismal Systems > Sensory system

Phototransduction is the process that converts the signal of light (photons) into a change of membrane potential in photoreceptor cells. Drosophila visual signaling is initiated with the activation of rhodopsin by light. Rhodopsin is composed of a protein, opsin, covalently linked to a chromophore, 3-hydroxy-11-cis-retinal. Upon absorption of a light photon the chromophore is isomerized from the 11-cis to the all-trans configuration which induces a structural change that activates the opsin. This photoconversion activates heterotrimeric Gq protein via GTP-GDP exchange, releasing the G(alpha)q subunit. G(alpha)q activates PLC, generating InsP3 and DAG from PIP2. DAG may further release polyunsaturated fatty acids (PUFAs) via action of DAG lipase. This reaction leads to the opening of cation-selective channels (trp and trpl genes) and causes the depolarization of the photoreceptor cells. The transduction proteins rhodopsin, G(alpha)q, PLC, PKC, TRP, and TRPL are coordinated by a polymer of INAD scaffold proteins.

[Interactions and regulation (reference wiring, genes placed by orthology)]
calm3a group (calm3a, calml4b, calm2a, calm3b, calm1b, calm1a, 118211174 [CALM], 118220834 [CALM]) binds myo3b/myo3a.
myo3b/myo3a binds 118216518 [ACTB_G1]/118220678 [ACTB_G1].
118206244 [GNAQ] activates plcb2 group (plcb2, plcb3, plcb4a, 118229604 [PLCB], 118230603 [PLCB], 118230605 [PLCB]).
plcb2 group activates Diacylglycerol and D-myo-Inositol 1,4,5-trisphosphate.
Diacylglycerol activates 118219598 [PRKCA].
118219598 [PRKCA] activates trpc4a/118208978 [TRPC4] by phosphorylation.
D-myo-Inositol 1,4,5-trisphosphate activates itpr1b/118207405 [ITPR1].
Arachidonate activates trpc4a/118208978 [TRPC4].
Calcium cation activates 118219598 [PRKCA].
Calcium cation binds calm3a group.
Calcium cation acts indirectly on trpc4a/118208978 [TRPC4].

[Genes]
grk3 (118212322): beta-adrenergic receptor kinase 2 isoform X1 [K00910; EC 2.7.11.15]
calm3a (118209739): calmodulin 3a (phosphorylase kinase, delta) [K02183]
118211174: calglandulin-like [K02183]
calml4b (118215159): calmodulin-like protein 4 [K02183]
calm2a (118218186): calmodulin 2a (phosphorylase kinase, delta) [K02183]
118220834: calmodulin-1 [K02183]
calm3b (118223713): calmodulin 3b (phosphorylase kinase, delta) [K02183]
calm1b (118229986): calmodulin-1b [K02183]
calm1a (118235483): calmodulin-1a [K02183]
118219598: protein kinase C alpha type isoform X1 [K02677; EC 2.7.11.13]
118206365: calcium\/calmodulin-dependent protein kinase type II subunit beta-like isoform X1 [K04515; EC 2.7.11.17]
camk2b2 (118212497): calcium\/calmodulin-dependent protein kinase type II subunit beta isoform X1 [K04515; EC 2.7.11.17]
118217801: calcium\/calmodulin-dependent protein kinase type II subunit gamma isoform X1 [K04515; EC 2.7.11.17]
118220819: calcium\/calmodulin-dependent protein kinase type II subunit gamma-like isoform X1 [K04515; EC 2.7.11.17]
118224113: calcium\/calmodulin-dependent protein kinase type II subunit alpha isoform X1 [K04515; EC 2.7.11.17]
camk2d1 (118231172): calcium/calmodulin-dependent protein kinase type II delta 1 chain isoform X1 [K04515; EC 2.7.11.17]
118235731: calcium\/calmodulin-dependent protein kinase type II subunit alpha-like isoform X1 [K04515; EC 2.7.11.17]
118206244: guanine nucleotide-binding protein G(q) subunit alpha [K04634]
118207405: inositol 1,4,5-trisphosphate receptor type 1 isoform X1 [K04958]
itpr1b (118211513): inositol 1,4,5-trisphosphate receptor type 1 isoform X1 [K04958]
118208978: short transient receptor potential channel 4-like [K04967]
trpc4a (118235253): short transient receptor potential channel 4a isoform X1 [K04967]
118216518: actin, cytoplasmic 2 [K05692]
118220678: actin, cytoplasmic 1 [K05692]
plcb2 (118222480): 1-phosphatidylinositol 4,5-bisphosphate phosphodiesterase beta-2 [K05858; EC 3.1.4.11]
plcb3 (118222607): 1-phosphatidylinositol 4,5-bisphosphate phosphodiesterase beta-3 [K05858; EC 3.1.4.11]
plcb4a (118229574): phosphatidylinositol phospholipase C, beta [K05858; EC 3.1.4.11]
118229604: phosphatidylinositol phospholipase C, beta [K05858; EC 3.1.4.11]
118230603: phosphatidylinositol phospholipase C, beta [K05858; EC 3.1.4.11]
118230605: phosphatidylinositol phospholipase C, beta [K05858; EC 3.1.4.11]
myo3b (118223578): myosin-IIIb [K08834; EC 2.7.11.1]
myo3a (118224956): myosin-IIIa [K08834; EC 2.7.11.1]
118214684: sn1-specific diacylglycerol lipase [K13806; EC 3.1.1.116]
daglb (118221606): sn1-specific diacylglycerol lipase [K13806; EC 3.1.1.116]
dagla (118227725): sn1-specific diacylglycerol lipase [K13806; EC 3.1.1.116]
ppef1 (118214057): serine/threonine-protein phosphatase with EF-hands 1 isoform X1 [K13807; EC 3.1.3.16]
